EMBL GEMs Chondromyces apiculatus DSM 436: Lipids
Organism: Chondromyces apiculatus DSM 436
7 reactions and 8 genes.
The model file names no subsystems; reactions are grouped by the subsystem or pathway that their identifiers have in BiGG, VMH, KEGG or MetaCyc, so a group may be only a fragment of its pathway.

- Acetyl-CoA + Decanoyl CoA <-> 3-Oxododecanoyl-CoA + CoA in the cytosol. Acetyl CoA C acyltransferase  decanoyl CoA (EC 2.3.1.16), encoded by WP_044240071.1.
- Acetyl-CoA + Dodecanoyl CoA n C120CoA <-> 3-Oxotetradecanoyl-CoA + CoA in the cytosol. Acetyl CoA C acyltransferase  dodecanoyl CoA, encoded by WP_044240071.1.
- O2 + 2 2-Methylbutanoyl-CoA -> 2 H2O + 2 Trans-2-Methylbut-2-enoyl-CoA in the cytosol. Acyl CoA dehydrogenase  2 methylbutnoyl CoA (EC 1.3.99.2), encoded by WP_044244378.1 or WP_044245764.1 or WP_044248433.1.
- NAD+ + Decanoyl CoA <-> Trans-Dec-2-enoyl-CoA + H+ + NADH in the cytosol. Acyl CoA dehydrogenase  decanoyl CoA (EC 1.1.1, 1.3.99.3), encoded by WP_044235869.1.
- NAD+ + Dodecanoyl CoA n C120CoA <-> H+ + NADH + Trans Dodec 2 enoyl CoA in the cytosol. Acyl CoA dehydrogenase  dodecanoyl CoA, encoded by WP_044235869.1.
- NAD+ + 3-Hydroxy-2-methylpropanoate -> H+ + NADH + S Methylmalonate semialdehyde in the cytosol. 3 hydroxyacyl CoA dehydrogenase, encoded by WP_044240074.1.
- Acetyl-CoA + 17 H+ + 6 Malonyl-CoA + 12 NADPH -> 6 CO2 + 7 CoA + 5 H2O + 12 NADP+ + Tetradecanoate (n-C14:0) in the cytosol. B-ketoacyl synthetase (n-C14:0) (EC 2.3.1.41), encoded by WP_044234632.1 and WP_044240961.1.

Genes: WP_044240071.1, WP_044244378.1, WP_044245764.1, WP_044248433.1, WP_044235869.1, WP_044240074.1, WP_044234632.1, WP_044240961.1